Target: Rita1
Organism: Mus musculus (translated from human by orthology)
Evidence: text mining, prediction, high-throughput screens or automatic expansion of pathway diagrams; not curated as such by hand
Identifier: Q9D1H0
Protein name: RBPJ-interacting and tubulin-associated protein 1

Text-mined or predicted regulation:
Transcription factors without a cited paper, each regulates transcription of Rita1: E2f4, Egr1, Fos, Hnf4a, Prdm14, Tfap2c [PAZAR, DoRothEA confidence D]; Mitf [HOCOMOCO, PAZAR, DoRothEA confidence C]; Usf2 [JASPAR, ReMap, DoRothEA confidence C]